Menaquinone biosynthesis in Laodelphax striatellus

Class: Quinol/quinone metabolism. Proteins placed by automatic annotation (unreviewed entries).

Other members. Genes: LSTR_LSTR005248 (A0A482X7X6)
